MapMan bin: RNA biosynthesis > RNA polymerase II-dependent transcription > transcription co-activation > MEDIATOR complex > head module
Species: Tripterygium wilfordii
Database: MapMan bin assignment (PLAZA 5.0)
Identifier: 15.3.4.4.1
Parent bin: RNA biosynthesis > RNA polymerase II-dependent transcription > transcription co-activation > MEDIATOR complex
Child terms with annotated genes: RNA biosynthesis > RNA polymerase II-dependent transcription > transcription co-activation > MEDIATOR complex > head module > component MED6 (1); RNA biosynthesis > RNA polymerase II-dependent transcription > transcription co-activation > MEDIATOR complex > head module > component MED30 (2); RNA biosynthesis > RNA polymerase II-dependent transcription > transcription co-activation > MEDIATOR complex > head module > component MED8 (1); RNA biosynthesis > RNA polymerase II-dependent transcription > transcription co-activation > MEDIATOR complex > head module > component MED11 (1); RNA biosynthesis > RNA polymerase II-dependent transcription > transcription co-activation > MEDIATOR complex > head module > component MED18 (1); RNA biosynthesis > RNA polymerase II-dependent transcription > transcription co-activation > MEDIATOR complex > head module > component MED19 (6); RNA biosynthesis > RNA polymerase II-dependent transcription > transcription co-activation > MEDIATOR complex > head module > component MED20 (1); RNA biosynthesis > RNA polymerase II-dependent transcription > transcription co-activation > MEDIATOR complex > head module > component MED22 (1); RNA biosynthesis > RNA polymerase II-dependent transcription > transcription co-activation > MEDIATOR complex > head module > component MED28 (2)

RNA biosynthesis > RNA polymerase II-dependent transcription > transcription co-activation > MEDIATOR complex > head module > component MED6 (1):
TWI12G1051

RNA biosynthesis > RNA polymerase II-dependent transcription > transcription co-activation > MEDIATOR complex > head module > component MED30 (2):
TWI14G1436, TWI23G0649

RNA biosynthesis > RNA polymerase II-dependent transcription > transcription co-activation > MEDIATOR complex > head module > component MED8 (1):
TWI09G1491

RNA biosynthesis > RNA polymerase II-dependent transcription > transcription co-activation > MEDIATOR complex > head module > component MED11 (1):
TWI38G1154

RNA biosynthesis > RNA polymerase II-dependent transcription > transcription co-activation > MEDIATOR complex > head module > component MED18 (1):
TWI74G1059

RNA biosynthesis > RNA polymerase II-dependent transcription > transcription co-activation > MEDIATOR complex > head module > component MED19 (6):
- TWI09G1277
- TWI18G1456
- TWI36G0059
- TWI36G0546
- TWI75G1171
- TWI79G1324

RNA biosynthesis > RNA polymerase II-dependent transcription > transcription co-activation > MEDIATOR complex > head module > component MED20 (1):
TWI60G0494

RNA biosynthesis > RNA polymerase II-dependent transcription > transcription co-activation > MEDIATOR complex > head module > component MED22 (1):
- TWI18G1141

RNA biosynthesis > RNA polymerase II-dependent transcription > transcription co-activation > MEDIATOR complex > head module > component MED28 (2):
- TWI14G0435
- TWI59G1340
